Organism: Roseomonas gilardii U14-5, genome GCF_001941945.1 (Alphaproteobacteria); 9 of 10 orthologous groups of one pathway present.

- PyrB, Asparta (COG0540; Hte carbamoyltransferase, catalytic subunit): RGI145_RS07900 (WP_075799936.1, 313 aa)
- AllB, Dihydroorotase (COG0044; EC 3.5.2.3): RGI145_RS06250 (WP_075797685.1, 459 aa), RGI145_RS07895 (WP_075797917.1, 426 aa), RGI145_RS11790 (WP_075798491.1, 449 aa), RGI145_RS19130 (WP_075799629.1, 484 aa)
- PyrD, Dihydroorotate dehydrogenase (COG0167; EC 1.3.5.2): RGI145_RS04990 (WP_075797491.1, 353 aa)
- PyrE, Orotate phosphoribosyltransferase (COG0461; EC 2.4.2.10): RGI145_RS10205 (WP_027280231.1, 243 aa)
- PyrF, Orotidine-5'-phosphate decarboxylase (COG0284; EC 4.1.1.23): RGI145_RS00360 (WP_075796777.1, 245 aa)
- Adk, Adenylate kinase (COG0563; EC 2.7.4.3): RGI145_RS06505 (WP_075797722.1, 201 aa), RGI145_RS10960 (WP_237183045.1, 193 aa), RGI145_RS13785 (WP_075798811.1, 216 aa), RGI145_RS25015 (WP_115359244.1, 189 aa)
- PyrH, Uridylate kinase (COG0528; EC 2.7.4.22): RGI145_RS10410 (WP_075798273.1, 239 aa)
- Ndk, Nucleoside diphosphate kinase (COG0105; EC 2.7.4.6): RGI145_RS04675 (WP_075797439.1, 140 aa)
- PyrG, CTP synthase (UTP-ammonia lyase) (COG0504; EC 6.3.4.2): RGI145_RS09110 (WP_075798109.1, 543 aa)
Not found in this genome: PyrC (COG0418)

Pathway or system: Pyrimidine biosynthesis.
